7-cyano-7-deazaguanine biosynthesis in Hansschlegelia beijingensis

Class: Purine metabolism. Proteins placed by automatic annotation (unreviewed entries).

Member: 6-carboxytetrahydropterin synthase (EC 4.1.2.50). Genes: GGR24_002567 (A0A7W6D420), GGR24_003182 (A0A7W6D4K6)
  7,8-dihydroneopterin 3'-triphosphate + H2O = 6-carboxy-5,6,7,8-tetrahydropterin + triphosphate + acetaldehyde + 2 H(+) [RHEA:27966]
Member: 7-carboxy-7-deazaguanine synthase (EC 4.3.99.3). Genes: queE (GGR24_003181, A0A7W6D0L0)
  6-carboxy-5,6,7,8-tetrahydropterin + H(+) = 7-carboxy-7-carbaguanine + NH4(+) [RHEA:27974]
Member: 7-cyano-7-deazaguanine synthase (EC 6.3.4.20). Genes: queC (GGR24_003165, A0A7W6D224)
  7-carboxy-7-carbaguanine + NH4(+) + 2 ATP = 7-cyano-7-carbaguanine + 2 AMP + 2 diphosphate + 2 H(+) [RHEA:27982]
